Pathway: Neuroactive ligand signaling - Zygotorulaspora mrakii
KEGG pathway zmk04082
Organism: Zygotorulaspora mrakii (Eukaryotes > Fungi > Ascomycetes > Saccharomycetes)
Genes are placed on KEGG's reference pathway by orthology. The organism may not use every step.
Only part of this genome's gene assignments is listed here.
Class: Environmental Information Processing > Signaling molecules and interaction

[Interactions and regulation (reference wiring, genes placed by orthology)]
* 4-Aminobutanoate is linked to HG535_0A05230 [SLC32A] (relation type not given).
* Glycine is linked to HG535_0A05230 [SLC32A] (relation type not given).

[Genes]
* HG535_0B05370: uncharacterized protein [K02677; EC 2.7.11.13]
* HG535_0B00820: uncharacterized protein [K04345; EC 2.7.11.11]
* HG535_0B04680: uncharacterized protein [K04345; EC 2.7.11.11]
* HG535_0A05230: uncharacterized protein [K15015]
